Autodegradation of the E3 ubiquitin ligase COP1

Organism: Sus scrofa
Source: Reactome R-SSC-349425

Inferred computationally, by protein orthology, from the curated human pathway; names of forms and residue numbers follow that pathway's proteins.

PMID: 16931761

Part of: Stabilization of p53

Steps in order:

Step 1: Phosphorylation of COP1 at Ser-387 by ATM
ATP + COP1 → ADP + phospho-COP1
Takes place in: nucleoplasm
Catalysed by: phospho-ATM, protein serine/threonine kinase activity (EC 2.7.11.-)
Where:
  phospho-COP1: with O-phospho-L-serine at 387
  phospho-ATM: with O-phospho-L-serine at 1981, N6-acetyl-L-lysine at 3016
PMID: 16931761
Follows, from another pathway: MRN activates ATM (in Sensing of DNA Double Strand Breaks)
Followed by: step 3, step 2

Step 2: Dissociation of the COP1-p53 complex
p-S387-RFWD2:p-S15-TP53 → p-S15-TP53 Tetramer + phospho-COP1
Takes place in: nucleoplasm
Where:
  p-S387-RFWD2:p-S15-TP53 = complex of p-S15-TP53 Tetramer, phospho-COP1
  p-S15-TP53 Tetramer = complex of 4 p-S15-TP53
  p-S15-TP53: with O-phospho-L-serine at 15
PMID: 16931761
Followed by: step 3
Leads on, in another pathway, to: CHEK2 phosphorylates TP53 (in Stabilization of p53); CHEK1 phosphorylates TP53 (in G2/M DNA damage checkpoint)

Step 3: Translocation of COP1 from the nucleus to the cytoplasm
phospho-COP1 [nucleoplasm] → phospho-COP1 [cytosol]
PMID: 16931761
Followed by: step 4

Step 4: Autoubiquitination of phospho-COP1(Ser-387 )
4 ubiquitin + phospho-COP1 → ubiquitinated phospho-COP1(ser-387)
Takes place in: cytosol
Catalysed by: phospho-COP1, ubiquitin-protein transferase activity (EC 6.3.2.19)
Where:
  ubiquitin = any of RPS27A(1-76), UBA52(1-76), UBC(1-76)
  ubiquitinated phospho-COP1(ser-387) = complex of 4 ubiquitin, phospho-COP1
PMID: 16931761
Followed by: step 5

Step 5: Proteasome mediated degradation of COP1
ubiquitinated phospho-COP1(ser-387) → 4 ubiquitin
Takes place in: cytosol
Catalysed by: 26S proteasome, endopeptidase activity
Where:
  26S proteasome = complex of 20S core particle, 19S regulatory particle
  20S core particle = complex of 2 20S CP inner ring, 2 20S CP outer ring
  20S CP inner ring = complex of PSMB3, PSMB1, PSMB2, Ghost homologue of PSMB4, Ghost homologue of PSMB6, A0A286ZS34, PSMB7
  20S CP outer ring = complex of Ghost homologue of PSMA1, Ghost homologue of PSMA4, PSMA6, PSMA3, PSMA7, Ghost homologue of PSMA2, Ghost homologue of PSMA5
  19S regulatory particle = complex of 19S RP base, 19S RP lid
  19S RP base = complex of ADRM1, PSMC4:PSMC5, PSMD1, PSMC2:PSMC1:PSMD2, PSMC3:PSMC6
  PSMC4:PSMC5 = complex of Ghost homologue of PSMC5, PSMC4
  PSMC2:PSMC1:PSMD2 = complex of PSMD2, PSMC2:PSMC1
  PSMC2:PSMC1 = complex of PSMC2, PSMC1
  PSMC3:PSMC6 = complex of PSMC3, PSMC6
  19S RP lid = complex of PSMD8, 19S RP lid particle 2
  19S RP lid particle 2 = complex of 19S RP lid particle 3, 19S RP Lid Module 1
  19S RP lid particle 3 = complex of PSMD6, PSMD3, Ghost homologue of SEM1
  19S RP Lid Module 1 = complex of PSMD11, PSMD7:PSMD12:PSMD13:PSMD14
  PSMD7:PSMD12:PSMD13:PSMD14 = complex of PSMD12, PSMD7, PSMD14, PSMD13
PMID: 16931761

Genes (30): A0A286ZS34, ADRM1, ATM, COP1, PSMA3, PSMA6, PSMA7, PSMB1, PSMB2, PSMB3, PSMB7, PSMC1, PSMC2, PSMC3, PSMC4, PSMC6, PSMD1, PSMD11, PSMD12, PSMD13, PSMD14, PSMD2, PSMD3, PSMD6, PSMD7, PSMD8, RPS27A, TP53, UBA52, UBC